S-adenosyl-L-methionine biosynthesis in Chryseobacterium antibioticum

Class: Amino-acid biosynthesis. Proteins placed by automatic annotation (unreviewed entries).

Sub-pathway: S-adenosyl-L-methionine from L-methionine
Step 1 of 1: methionine adenosyltransferase (EC 2.5.1.6). Genes: metK (HHL23_07025, A0A7Y0ALU4)
  L-methionine + ATP + H2O = S-adenosyl-L-methionine + phosphate + diphosphate [RHEA:21080]
